# Protein processing in endoplasmic reticulum - Amycolatopsis cynarae
KEGG pathway acyn04141
Organism: Amycolatopsis cynarae (Prokaryotes > Bacteria > Actinomycetota > Amycolatopsis)
Genes are placed on KEGG's reference pathway by orthology. The organism may not use every step.
Only part of this genome's gene assignments is listed here.
Class: Genetic Information Processing > Folding, sorting and degradation

[Genes]
ORV05_03955: Hsp20/alpha crystallin family protein [K13993]
